MapMan bin: Amino acid metabolism > biosynthesis > shikimate family
Species: Spirodela polyrhiza
Database: MapMan bin assignment (PLAZA 5.0)
Identifier: 4.1.5
Parent bin: Amino acid metabolism > biosynthesis
Child terms with annotated genes: Amino acid metabolism > biosynthesis > shikimate family > shikimate pathway (8); Amino acid metabolism > biosynthesis > shikimate family > phenylalanine and tyrosine (14); Amino acid metabolism > biosynthesis > shikimate family > tryptophan (12)

Amino acid metabolism > biosynthesis > shikimate family > shikimate pathway (8):
- Spipo4G0063400
- Spipo17G0029200
- Spipo9G0059000
- Spipo15G0004200
- Spipo3G0042800
- Spipo11G0014100
- Spipo20G0023800
- Spipo1G0088900

Amino acid metabolism > biosynthesis > shikimate family > phenylalanine and tyrosine (14):
- Spipo2G0092500
- Spipo0G0009900
- Spipo3G0106000
- Spipo9G0033400
- Spipo6G0023700
- Spipo5G0011200
- Spipo23G0042500
- Spipo27G0004400
- Spipo20G0028900
- Spipo19G0009800
- Spipo22G0033300
- Spipo1G0097800
- Spipo31G0011100
- Spipo7G0024000

Amino acid metabolism > biosynthesis > shikimate family > tryptophan (12):
Spipo0G0095300, Spipo6G0004700, Spipo18G0022600, Spipo22G0042200, Spipo20G0013500, Spipo19G0016200, Spipo22G0043800, Spipo2G0056000, Spipo12G0018400, Spipo0G0095400, Spipo4G0034300, Spipo3G0047700
